Cell Envelope Biosynthesis in Buchnera aphidicola Schlechtendalia chinensis SC
Subsystem of EMBL GEMs Buchnera aphidicola Schlechtendalia chinensis SC, a genome-scale metabolic model of Buchnera aphidicola Schlechtendalia chinensis SC. It holds 80 reactions and 15 genes.
The model file names no subsystems; reactions are grouped by the subsystem or pathway that their identifiers have in BiGG, VMH, KEGG or MetaCyc, so a group may be only a fragment of its pathway.

1. 3-oxoacyl-[acyl-carrier-protein] reductase (n-C4:0), EC 1.1.1.100
   Acetoacetyl-ACP + H+ + NADPH <=> (3R)-3-Hydroxyacyl-[acyl-carrier protein] + NADP+  (cytosol)
   Genes: WP_075474217.1

2. 3-hydroxyacyl-[acyl-carrier-protein] dehydratase (n-C4:0), EC 4.2.1.58
   (3R)-3-Hydroxyacyl-[acyl-carrier protein] => But-2-enoyl-[acyl-carrier protein] + H2O  (cytosol)

3. Enoyl-[acyl-carrier-protein] reductase (NADH) (n-C4:0), EC 2.3.1.-
   But-2-enoyl-[acyl-carrier protein] + H+ + NADH => Butyryl-ACP (n-C4:0ACP) + NAD+  (cytosol)
   Genes: WP_075474137.1

4. 3-oxoacyl-[acyl-carrier-protein] synthase (n-C6:0), EC 2.3.1.86
   Butyryl-ACP (n-C4:0ACP) + H+ + Malonyl-[acyl-carrier protein] => 3-Oxohexanoyl-[acyl-carrier protein] + Acyl carrier protein + CO2  (cytosol)

5. 3-oxoacyl-[acyl-carrier-protein] reductase (n-C6:0), EC 2.3.1.86
   3-Oxohexanoyl-[acyl-carrier protein] + H+ + NADPH <=> (R)-3-Hydroxyhexanoyl-[acyl-carrier protein] + NADP+  (cytosol)
   Genes: WP_075474217.1

6. 3-hydroxyacyl-[acyl-carrier-protein] dehydratase (n-C6:0), EC 4.2.1.59
   (R)-3-Hydroxyhexanoyl-[acyl-carrier protein] => H2O + Trans-Hex-2-enoyl-[acyl-carrier protein]  (cytosol)

7. Enoyl-[acyl-carrier-protein] reductase (NADH) (n-C6:0), EC 2.3.1.-
   H+ + NADH + Trans-Hex-2-enoyl-[acyl-carrier protein] => Hexanoyl-ACP (n-C6:0ACP) + NAD+  (cytosol)
   Genes: WP_075474137.1

8. 3-oxoacyl-[acyl-carrier-protein] synthase (n-C8:0), EC 2.3.1.86
   H+ + Hexanoyl-ACP (n-C6:0ACP) + Malonyl-[acyl-carrier protein] => 3-Oxooctanoyl-[acyl-carrier protein] + Acyl carrier protein + CO2  (cytosol)

9. 3-oxoacyl-[acyl-carrier-protein] reductase (n-C8:0), EC 2.3.1.86
   3-Oxooctanoyl-[acyl-carrier protein] + H+ + NADPH <=> (R)-3-Hydroxyoctanoyl-[acyl-carrier protein] + NADP+  (cytosol)
   Genes: WP_075474217.1

10. 3-hydroxyacyl-[acyl-carrier-protein] dehydratase (n-C8:0), EC 4.2.1.59
   (R)-3-Hydroxyoctanoyl-[acyl-carrier protein] => H2O + Trans-Oct-2-enoyl-[acyl-carrier protein]  (cytosol)

11. Enoyl-[acyl-carrier-protein] reductase (NADH) (n-C8:0), EC 2.3.1.-
   H+ + NADH + Trans-Oct-2-enoyl-[acyl-carrier protein] => NAD+ + Octanoyl-ACP (n-C8:0ACP)  (cytosol)
   Genes: WP_075474137.1

12. 3-oxoacyl-[acyl-carrier-protein] synthase (n-C10:0), EC 2.3.1.86
   H+ + Malonyl-[acyl-carrier protein] + Octanoyl-ACP (n-C8:0ACP) => 3-Oxodecanoyl-[acyl-carrier protein] + Acyl carrier protein + CO2  (cytosol)

13. 3-oxoacyl-[acyl-carrier-protein] reductase (n-C10:0), EC 2.3.1.86
   3-Oxodecanoyl-[acyl-carrier protein] + H+ + NADPH <=> (R)-3-Hydroxydecanoyl-[acyl-carrier protein] + NADP+  (cytosol)
   Genes: WP_075474217.1

14. 3-hydroxyacyl-[acyl-carrier-protein] dehydratase (n-C10:0), EC 4.2.1.59
   (R)-3-Hydroxydecanoyl-[acyl-carrier protein] => H2O + Trans-Dec-2-enoyl-[acyl-carrier protein]  (cytosol)

15. Enoyl-[acyl-carrier-protein] reductase (NADH) (n-C10:0), EC 2.3.1.-
   H+ + NADH + Trans-Dec-2-enoyl-[acyl-carrier protein] => Decanoyl-ACP (n-C10:0ACP) + NAD+  (cytosol)
   Genes: WP_075474137.1

16. 3-oxoacyl-[acyl-carrier-protein] synthase (n-C12:0), EC 2.3.1.86
   Decanoyl-ACP (n-C10:0ACP) + H+ + Malonyl-[acyl-carrier protein] => 3-Oxododecanoyl-[acyl-carrier protein] + Acyl carrier protein + CO2  (cytosol)

17. 3-oxoacyl-[acyl-carrier-protein] reductase (n-C12:0), EC 2.3.1.86
   3-Oxododecanoyl-[acyl-carrier protein] + H+ + NADPH <=> (R)-3-Hydroxydodecanoyl-[acyl-carrier protein] + NADP+  (cytosol)
   Genes: WP_075474217.1

18. 3-hydroxyacyl-[acyl-carrier-protein] dehydratase (n-C12:0), EC 4.2.1.59
   (R)-3-Hydroxydodecanoyl-[acyl-carrier protein] => H2O + Trans-Dodec-2-enoyl-[acyl-carrier protein]  (cytosol)

19. Enoyl-[acyl-carrier-protein] reductase (NADH) (n-C12:0), EC 2.3.1.-
   H+ + NADH + Trans-Dodec-2-enoyl-[acyl-carrier protein] => Dodecanoyl-ACP (n-C12:0ACP) + NAD+  (cytosol)
   Genes: WP_075474137.1

20. 3-oxoacyl-[acyl-carrier-protein] synthase (n-C14:0), EC 2.3.1.86
   Dodecanoyl-ACP (n-C12:0ACP) + H+ + Malonyl-[acyl-carrier protein] => 3-Oxotetradecanoyl-[acyl-carrier protein] + Acyl carrier protein + CO2  (cytosol)

21. 3-oxoacyl-[acyl-carrier-protein] reductase (n-C14:0), EC 2.3.1.86
   3-Oxotetradecanoyl-[acyl-carrier protein] + H+ + NADPH <=> (R)-3-Hydroxytetradecanoyl-[acyl-carrier protein] + NADP+  (cytosol)
   Genes: WP_075474217.1

22. 3-hydroxyacyl-[acyl-carrier-protein] dehydratase (n-C14:0), EC 4.2.1.59
   (R)-3-Hydroxytetradecanoyl-[acyl-carrier protein] => H2O + Trans-Tetradec-2-enoyl-[acyl-carrier protein]  (cytosol)

23. Enoyl-[acyl-carrier-protein] reductase (NADH) (n-C14:0), EC 2.3.1.-
   H+ + NADH + Trans-Tetradec-2-enoyl-[acyl-carrier protein] => Myristoyl-ACP (n-C14:0ACP) + NAD+  (cytosol)
   Genes: WP_075474137.1

24. 3-oxoacyl-[acyl-carrier-protein] synthase (n-C16:0), EC 2.3.1.86
   H+ + Malonyl-[acyl-carrier protein] + Myristoyl-ACP (n-C14:0ACP) => 3-Oxohexadecanoyl-[acyl-carrier protein] + Acyl carrier protein + CO2  (cytosol)

25. 3-oxoacyl-[acyl-carrier-protein] reductase (n-C16:0), EC 2.3.1.86
   3-Oxohexadecanoyl-[acyl-carrier protein] + H+ + NADPH <=> R-3-hydroxypalmitoyl-[acyl-carrier protein] + NADP+  (cytosol)
   Genes: WP_075474217.1

26. 3-hydroxyacyl-[acyl-carrier-protein] dehydratase (n-C16:0), EC 4.2.1.59
   R-3-hydroxypalmitoyl-[acyl-carrier protein] => H2O + Trans-Hexadec-2-enoyl-[acyl-carrier protein]  (cytosol)

27. Enoyl-[acyl-carrier-protein] reductase (NADH) (n-C16:0), EC 1.3.1.9
   H+ + NADH + Trans-Hexadec-2-enoyl-[acyl-carrier protein] => NAD+ + Palmitoyl-ACP (n-C16:0ACP)  (cytosol)
   Genes: WP_075474137.1

28. 3-oxoacyl-[acyl-carrier-protein] synthase (n-C18:0), EC 2.3.1.41
   H+ + Malonyl-[acyl-carrier protein] + Palmitoyl-ACP (n-C16:0ACP) => 3-Oxooctadecanoyl-[acyl-carrier protein] + Acyl carrier protein + CO2  (cytosol)

29. 3-oxoacyl-[acyl-carrier-protein] reductase (n-C18:0), EC 1.1.1.100
   3-Oxooctadecanoyl-[acyl-carrier protein] + H+ + NADPH <=> (R)-3-Hydroxyoctadecanoyl-[acyl-carrier protein] + NADP+  (cytosol)
   Genes: WP_075474217.1

30. 3-hydroxyacyl-[acyl-carrier-protein] dehydratase (n-C18:0), EC 4.2.1.61
   (R)-3-Hydroxyoctadecanoyl-[acyl-carrier protein] => H2O + Trans-octadec-2-enoyl-[acyl-carrier protein]  (cytosol)

31. Enoyl-[acyl-carrier-protein] reductase (NADH) (n-C18:0), EC 1.3.1.9
   H+ + NADH + Trans-octadec-2-enoyl-[acyl-carrier protein] => NAD+ + Octadecanoyl-ACP (n-C18:0ACP)  (cytosol)
   Genes: WP_075474137.1

32. Enoyl-[acyl-carrier-protein] reductase (NADPH) (n-C18:0), EC 1.3.1.10
   H+ + NADPH + Trans-octadec-2-enoyl-[acyl-carrier protein] => NADP+ + Octadecanoyl-ACP (n-C18:0ACP)  (cytosol)
   Genes: WP_075474137.1

33. Enoyl-[acyl-carrier-protein] reductase (NADPH) (n-C16:0), EC 1.3.1.10
   H+ + NADPH + Trans-Hexadec-2-enoyl-[acyl-carrier protein] => NADP+ + Palmitoyl-ACP (n-C16:0ACP)  (cytosol)
   Genes: WP_075474137.1

34. Enoyl-[acyl-carrier-protein] reductase (NADPH) (n-C14:0), EC 2.3.1.86
   H+ + NADPH + Trans-Tetradec-2-enoyl-[acyl-carrier protein] => Myristoyl-ACP (n-C14:0ACP) + NADP+  (cytosol)
   Genes: WP_075474137.1

35. Enoyl-[acyl-carrier-protein] reductase (NADPH) (n-C12:0), EC 2.3.1.86
   H+ + NADPH + Trans-Dodec-2-enoyl-[acyl-carrier protein] => Dodecanoyl-ACP (n-C12:0ACP) + NADP+  (cytosol)
   Genes: WP_075474137.1

36. Enoyl-[acyl-carrier-protein] reductase (NADPH) (n-C10:0), EC 2.3.1.86
   H+ + NADPH + Trans-Dec-2-enoyl-[acyl-carrier protein] => Decanoyl-ACP (n-C10:0ACP) + NADP+  (cytosol)
   Genes: WP_075474137.1

37. Trans-2-decenoyl-ACP isomerase
   Trans-Dec-2-enoyl-[acyl-carrier protein] <=> Cis-dec-3-enoyl-[acyl-carrier protein] (n-C10:1)  (cytosol)

38. 3-oxoacyl-[acyl-carrier-protein] synthase (n-C12:1), EC 2.3.1.41
   Cis-dec-3-enoyl-[acyl-carrier protein] (n-C10:1) + H+ + Malonyl-[acyl-carrier protein] => 3-oxo-cis-dodec-5-enoyl-[acyl-carrier protein] + Acyl carrier protein + CO2  (cytosol)

39. 3-oxoacyl-[acyl-carrier-protein] reductase (n-C12:1), EC 1.1.1.100
   3-oxo-cis-dodec-5-enoyl-[acyl-carrier protein] + H+ + NADPH => (R)-3-hydroxy-cis-dodec-5-enoyl-[acyl-carrier protein] + NADP+  (cytosol)
   Genes: WP_075474217.1

40. 3-hydroxyacyl-[acyl-carrier-protein] dehydratase (n-C12:1), EC 4.2.1.61
   (R)-3-hydroxy-cis-dodec-5-enoyl-[acyl-carrier protein] => H2O + Trans-3-cis-5-dodecenoyl-[acyl-carrier protein]  (cytosol)

41. Enoyl-[acyl-carrier-protein] reductase (NADH) (n-C12:1), EC 1.3.1.9
   H+ + NADH + Trans-3-cis-5-dodecenoyl-[acyl-carrier protein] => Cis-dodec-5-enoyl-[acyl-carrier protein] (n-C12:1) + NAD+  (cytosol)
   Genes: WP_075474137.1

42. 3-oxoacyl-[acyl-carrier-protein] synthase (n-C14:1), EC 2.3.1.41
   Cis-dodec-5-enoyl-[acyl-carrier protein] (n-C12:1) + H+ + Malonyl-[acyl-carrier protein] => 3-oxo-cis-myristol-7-eoyl-[acyl-carrier protein] + Acyl carrier protein + CO2  (cytosol)

43. 3-oxoacyl-[acyl-carrier-protein] reductase (n-C14:1), EC 1.1.1.100
   3-oxo-cis-myristol-7-eoyl-[acyl-carrier protein] + H+ + NADPH => (R)-3-hydroxy-cis-myristol-7-eoyl-[acyl-carrier protein] + NADP+  (cytosol)
   Genes: WP_075474217.1

44. 3-hydroxyacyl-[acyl-carrier-protein] dehydratase (n-C14:1), EC 4.2.1.61
   (R)-3-hydroxy-cis-myristol-7-eoyl-[acyl-carrier protein] => H2O + Trans-3-cis-7-myristoleoyl-[acyl-carrier protein]  (cytosol)

45. Enoyl-[acyl-carrier-protein] reductase (NADH) (n-C14:1), EC 1.3.1.9
   H+ + NADH + Trans-3-cis-7-myristoleoyl-[acyl-carrier protein] => NAD+ + Cis-tetradec-7-enoyl-[acyl-carrier protein] (n-C14:1)  (cytosol)
   Genes: WP_075474137.1

46. 3-oxoacyl-[acyl-carrier-protein] synthase (n-C16:1), EC 2.3.1.41
   H+ + Malonyl-[acyl-carrier protein] + Cis-tetradec-7-enoyl-[acyl-carrier protein] (n-C14:1) => 3-oxo-cis-palm-9-eoyl-[acyl-carrier protein] + Acyl carrier protein + CO2  (cytosol)

47. 3-oxoacyl-[acyl-carrier-protein] reductase (n-C16:1), EC 1.1.1.100
   3-oxo-cis-palm-9-eoyl-[acyl-carrier protein] + H+ + NADPH => (R)-3-hydroxy-cis-palm-9-eoyl-[acyl-carrier protein] + NADP+  (cytosol)
   Genes: WP_075474217.1

48. 3-hydroxyacyl-[acyl-carrier-protein] dehydratase (n-C16:1), EC 4.2.1.61
   (R)-3-hydroxy-cis-palm-9-eoyl-[acyl-carrier protein] => H2O + Trans-3-cis-9-palmitoleoyl-[acyl-carrier protein]  (cytosol)

49. Enoyl-[acyl-carrier-protein] reductase (NADH) (n-C16:1), EC 1.3.1.9
   H+ + NADH + Trans-3-cis-9-palmitoleoyl-[acyl-carrier protein] => Cis-hexadec-9-enoyl-[acyl-carrier protein] (n-C16:1) + NAD+  (cytosol)
   Genes: WP_075474137.1

50. 3-oxoacyl-[acyl-carrier-protein] synthase (n-C18:1), EC 2.3.1.179
   H+ + Cis-hexadec-9-enoyl-[acyl-carrier protein] (n-C16:1) + Malonyl-[acyl-carrier protein] => 3-oxo-cis-vacc-11-enoyl-[acyl-carrier protein] + Acyl carrier protein + CO2  (cytosol)

51. 3-oxoacyl-[acyl-carrier-protein] reductase (n-C18:1), EC 1.1.1.100
   3-oxo-cis-vacc-11-enoyl-[acyl-carrier protein] + H+ + NADPH => (R)-3-hydroxy-cis-vacc-11-enoyl-[acyl-carrier protein] + NADP+  (cytosol)
   Genes: WP_075474217.1

52. 3-hydroxyacyl-[acyl-carrier-protein] dehydratase (n-C18:1), EC 4.2.1.61
   (R)-3-hydroxy-cis-vacc-11-enoyl-[acyl-carrier protein] => H2O + Trans-3-cis-11-vacceoyl-[acyl-carrier protein]  (cytosol)

53. Enoyl-[acyl-carrier-protein] reductase (NADH) (n-C18:1), EC 1.3.1.9
   H+ + NADH + Trans-3-cis-11-vacceoyl-[acyl-carrier protein] => NAD+ + Cis-octadec-11-enoyl-[acyl-carrier protein] (n-C18:1)  (cytosol)
   Genes: WP_075474137.1

54. Enoyl-[acyl-carrier-protein] reductase (NADPH) (n-C18:1), EC 1.3.1.10
   H+ + NADPH + Trans-3-cis-11-vacceoyl-[acyl-carrier protein] => NADP+ + Cis-octadec-11-enoyl-[acyl-carrier protein] (n-C18:1)  (cytosol)
   Genes: WP_075474137.1

55. Enoyl-[acyl-carrier-protein] reductase (NADPH) (n-C16:1), EC 1.3.1.10
   H+ + NADPH + Trans-3-cis-9-palmitoleoyl-[acyl-carrier protein] => Cis-hexadec-9-enoyl-[acyl-carrier protein] (n-C16:1) + NADP+  (cytosol)
   Genes: WP_075474137.1

56. Enoyl-[acyl-carrier-protein] reductase (NADPH) (n-C14:1), EC 1.3.1.10
   H+ + NADPH + Trans-3-cis-7-myristoleoyl-[acyl-carrier protein] => NADP+ + Cis-tetradec-7-enoyl-[acyl-carrier protein] (n-C14:1)  (cytosol)
   Genes: WP_075474137.1

57. Enoyl-[acyl-carrier-protein] reductase (NADPH) (n-C12:1), EC 1.3.1.10
   H+ + NADPH + Trans-3-cis-5-dodecenoyl-[acyl-carrier protein] => Cis-dodec-5-enoyl-[acyl-carrier protein] (n-C12:1) + NADP+  (cytosol)
   Genes: WP_075474137.1

58. Enoyl-[acyl-carrier-protein] reductase (NADPH) (n-C8:0), EC 2.3.1.86
   H+ + NADPH + Trans-Oct-2-enoyl-[acyl-carrier protein] => NADP+ + Octanoyl-ACP (n-C8:0ACP)  (cytosol)
   Genes: WP_075474137.1

59. Enoyl-[acyl-carrier-protein] reductase (NADPH) (n-C6:0), EC 2.3.1.86
   H+ + NADPH + Trans-Hex-2-enoyl-[acyl-carrier protein] => Hexanoyl-ACP (n-C6:0ACP) + NADP+  (cytosol)
   Genes: WP_075474137.1

60. Enoyl-[acyl-carrier-protein] reductase (NADPH) (n-C4:0), EC 2.3.1.86
   But-2-enoyl-[acyl-carrier protein] + H+ + NADPH => Butyryl-ACP (n-C4:0ACP) + NADP+  (cytosol)
   Genes: WP_075474137.1

61. D-alanine-D-alanine ligase (reversible), EC 6.3.2.4
   2 D-Alanine + ATP <=> ADP + D-Alanyl-D-alanine + H+ + Phosphate  (cytosol)
   Genes: WP_075474067.1

62. UDP-N-acetylmuramoyl-L-alanyl-D-glutamyl-meso-2,6-diaminopimeloyl-D-alanyl-D-alanine synthetase, EC 6.3.2.10
   D-Alanyl-D-alanine + ATP + UDP-N-acetylmuramoyl-L-alanyl-D-gamma-glutamyl-meso-2,6-diaminopimelate => ADP + H+ + Phosphate + UDP-N-acetylmuramoyl-L-alanyl-D-glutamyl-meso-2,6-diaminopimeloyl-D-alanyl-D-alanine  (cytosol)

63. Phospho-N-acetylmuramoyl-pentapeptide-transferase (meso-2,6-diaminopimelate), EC 2.7.8.13
   Undecaprenyl phosphate + UDP-N-acetylmuramoyl-L-alanyl-D-glutamyl-meso-2,6-diaminopimeloyl-D-alanyl-D-alanine => Undecaprenyl-diphospho-N-acetylmuramoyl-L-alanyl-D-glutamyl-meso-2,6-diaminopimeloyl-D-alanyl-D-alanine + UMP  (cytosol)

64. UDP-N-acetylglucosamine-N-acetylmuramyl-(pentapeptide)pyrophosphoryl-undecaprenol N-acetylglucosamine transferase, EC 2.4.1.227
   UDP-N-acetyl-D-glucosamine + Undecaprenyl-diphospho-N-acetylmuramoyl-L-alanyl-D-glutamyl-meso-2,6-diaminopimeloyl-D-alanyl-D-alanine => H+ + Undecaprenyl-diphospho-N-acetylmuramoyl-(N-acetylglucosamine)-L-ala-D-glu-meso-2,6-diaminopimeloyl-D-ala-D-ala + UDP  (cytosol)

65. Fatty-acid-CoA ligase (tetradecenoate transport via vectoral Co-A coupling)
   ATP [cytosol] + CoA [cytosol] + H+ [periplasm] + Tetradecenoate (n-C14:1) [periplasm] => AMP [cytosol] + H+ [cytosol] + Diphosphate [cytosol] + Tetradecenoyl-CoA (n-C14:1CoA) [cytosol]

66. Fatty-acid-CoA thioesterase (tetradecenoate)
   H2O + Tetradecenoyl-CoA (n-C14:1CoA) => CoA + H+ + Tetradecenoate (n-C14:1)  (cytosol)

67. Fatty-acid-CoA ligase (hexadecenoate transport via vectoral Co-A coupling)
   ATP [cytosol] + CoA [cytosol] + H+ [periplasm] + Hexadecenoate (n-C16:1) [periplasm] => AMP [cytosol] + H+ [cytosol] + Hexadecenoyl-CoA (n-C16:1CoA) [cytosol] + Diphosphate [cytosol]

68. Fatty-acid-CoA thioesterase (hexadecenoate)
   H2O + Hexadecenoyl-CoA (n-C16:1CoA) => CoA + H+ + Hexadecenoate (n-C16:1)  (cytosol)
   Genes: WP_075474154.1

69. Glucosamine-1-phosphate N-acetyltransferase, EC 2.3.1.157
   Acetyl-CoA + D-Glucosamine 1-phosphate => N-Acetyl-D-glucosamine 1-phosphate + CoA + H+  (cytosol)
   Genes: WP_075473759.1

70. UDP-N-acetylglucosamine diphosphorylase, EC 2.7.7.23
   N-Acetyl-D-glucosamine 1-phosphate + H+ + UTP => Diphosphate + UDP-N-acetyl-D-glucosamine  (cytosol)
   Genes: WP_075473759.1

71. UDP-N-acetylglucosamine 1-carboxyvinyltransferase, EC 2.5.1.7
   Phosphoenolpyruvate + UDP-N-acetyl-D-glucosamine => Phosphate + UDP-N-acetyl-3-O-(1-carboxyvinyl)-D-glucosamine  (cytosol)
   Genes: WP_075474244.1

72. UDP-N-acetylenolpyruvoylglucosamine reductase, EC 1.3.1.98
   H+ + NADPH + UDP-N-acetyl-3-O-(1-carboxyvinyl)-D-glucosamine => NADP+ + UDP-N-acetylmuramate  (cytosol)
   Genes: WP_075473792.1

73. UDP-N-acetylmuramoyl-L-alanine synthetase, EC 6.3.2.8
   L-Alanine + ATP + UDP-N-acetylmuramate => ADP + H+ + Phosphate + UDP-N-acetylmuramoyl-L-alanine  (cytosol)
   Genes: WP_075474069.1

74. UDP-N-acetylmuramoyl-L-alanyl-D-glutamate synthetase, EC 6.3.2.9
   ATP + D-Glutamate + UDP-N-acetylmuramoyl-L-alanine => ADP + H+ + Phosphate + UDP-N-acetylmuramoyl-L-alanyl-D-glutamate  (cytosol)
   Genes: WP_075474073.1

75. UDP-N-acetylmuramoyl-L-alanyl-D-glutamyl-meso-2,6-diaminopimelate synthetase, EC 6.3.2.13
   Meso-2,6-Diaminoheptanedioate + ATP + UDP-N-acetylmuramoyl-L-alanyl-D-glutamate => ADP + H+ + Phosphate + UDP-N-acetylmuramoyl-L-alanyl-D-gamma-glutamyl-meso-2,6-diaminopimelate  (cytosol)
   Genes: WP_075474074.1

76. Glutamine-fructose-6-phosphate transaminase, EC 2.6.1.16
   D-Fructose 6-phosphate + L-Glutamine => D-Glucosamine 6-phosphate + L-Glutamate  (cytosol)
   Genes: WP_075473757.1

77. Phosphoglucosamine mutase, EC 5.4.2.10
   D-Glucosamine 1-phosphate <=> D-Glucosamine 6-phosphate  (cytosol)
   Genes: WP_075474239.1

78. Glutamate racemase, EC 5.1.1.3
   D-Glutamate <=> L-Glutamate  (cytosol)
   Genes: WP_082252573.1

79. Myo-inositol 1-phosphatase, EC 3.1.3.25
   H2O + 1D-myo-Inositol 1-phosphate => Myo-Inositol + Phosphate  (cytosol)
   Genes: WP_075474166.1

80. Undecaprenyl-diphosphatase
   H2O + Undecaprenyl diphosphate => H+ + Phosphate + Undecaprenyl phosphate  (cytosol)
   Genes: WP_082252547.1